Glycine, serine and threonine metabolism - Lacinutrix venerupis
KEGG pathway lvn00260
Organism: Lacinutrix venerupis (Prokaryotes > Bacteria > Bacteroidota > Lacinutrix)
Genes are placed on KEGG's reference pathway by orthology. The organism may not use every step.
Class: Metabolism > Amino acid metabolism

Threonine biosynthesis, aspartate => homoserine => threonine (module M00018, complete in this genome):
(1) L-Aspartate => 4-Phospho-L-aspartate. ATP + L-Aspartate <=> ADP + 4-Phospho-L-aspartate (R00480, EC 2.7.2.4). Catalysed by aspartate kinase: BWR22_02325, BWR22_00155; bifunctional aspartokinase / homoserine dehydrogenase 1: BWR22_06670, BWR22_12600.
(2) 4-Phospho-L-aspartate => L-Aspartate 4-semialdehyde. L-Aspartate 4-semialdehyde + Orthophosphate + NADP+ <=> 4-Phospho-L-aspartate + NADPH + H+ (R02291, EC 1.2.1.11). Catalysed by aspartate-semialdehyde dehydrogenase: BWR22_01195.
(3) L-Aspartate 4-semialdehyde <=> L-Homoserine. L-Homoserine + NAD+ <=> L-Aspartate 4-semialdehyde + NADH + H+ (R01773, EC 1.1.1.3). Catalysed by bifunctional aspartokinase / homoserine dehydrogenase 1: BWR22_06670, BWR22_12600. Alternatively: L-Homoserine + NADP+ <=> L-Aspartate 4-semialdehyde + NADPH + H+ (R01775, EC 1.1.1.3). Catalysed by bifunctional aspartokinase / homoserine dehydrogenase 1: BWR22_06670, BWR22_12600.
(4) L-Homoserine => O-Phospho-L-homoserine. ATP + L-Homoserine <=> ADP + O-Phospho-L-homoserine (R01771, EC 2.7.1.39). Catalysed by homoserine kinase: BWR22_06665.
(5) O-Phospho-L-homoserine => L-Threonine. O-Phospho-L-homoserine + H2O <=> L-Threonine + Orthophosphate (R01466, EC 4.2.3.1). Catalysed by threonine synthase: BWR22_06660.

Serine biosynthesis, glycerate-3P => serine (module M00020, complete in this genome):
(1) 3-Phospho-D-glycerate <=> 3-Phosphonooxypyruvate. 3-Phospho-D-glycerate + NAD+ <=> 3-Phosphonooxypyruvate + NADH + H+ (R01513, EC 1.1.1.95). Catalysed by D-3-phosphoglycerate dehydrogenase / 2-oxoglutarate reductase: BWR22_02355, BWR22_08560, BWR22_10515.
(2) 3-Phosphonooxypyruvate <=> O-Phospho-L-serine. O-Phospho-L-serine + 2-Oxoglutarate <=> 3-Phosphonooxypyruvate + L-Glutamate (R04173, EC 2.6.1.52). Catalysed by phosphoserine aminotransferase: BWR22_08555.
(3) O-Phospho-L-serine => L-Serine. O-Phospho-L-serine + H2O <=> L-Serine + Orthophosphate (R00582, EC 3.1.3.3). Catalysed by phosphoserine phosphatase: BWR22_07885.

Glycine cleavage system (module M00621, complete in this genome):
(1) Glycine + Lipoylprotein <=> [Protein]-S8-aminomethyldihydrolipoyllysine + CO2 (R03425, EC 1.4.4.2). Catalysed by glycine cleavage system P protein (glycine dehydrogenase): BWR22_03350.
(2) [Protein]-S8-aminomethyldihydrolipoyllysine + Tetrahydrofolate <=> Dihydrolipoylprotein + 5,10-Methylenetetrahydrofolate + Ammonia (R04125, EC 2.1.2.10). Catalysed by glycine cleavage system T protein (aminomethyltransferase): BWR22_06650.
(3) Dihydrolipoylprotein => Lipoylprotein. Dihydrolipoylprotein + NAD+ <=> Lipoylprotein + NADH + H+ (R03815, EC 1.8.1.4). Catalysed by dihydrolipoyl dehydrogenase: BWR22_07185, BWR22_09025.
(4) From the substrate of step 2: Glycine + Tetrahydrofolate => Ammonia + 5,10-Methylenetetrahydrofolate. Glycine + Tetrahydrofolate + NAD+ <=> 5,10-Methylenetetrahydrofolate + Ammonia + CO2 + NADH + H+ (R01221, EC 1.4.1.27). Catalysed by glycine cleavage system P protein (glycine dehydrogenase): BWR22_03350; dihydrolipoyl dehydrogenase: BWR22_07185, BWR22_09025; glycine cleavage system T protein (aminomethyltransferase): BWR22_06650; glycine cleavage system H protein: BWR22_03090.

Cysteine biosynthesis, homocysteine + serine => cysteine (module M00338, complete in this genome):
(1) L-Serine + L-Homocysteine => L-Cystathionine. L-Serine + L-Homocysteine <=> L-Cystathionine + H2O (R01290, EC 4.2.1.22). Catalysed by cystathionine beta-synthase: BWR22_08680, BWR22_11545.
(2) L-Cystathionine <=> L-Cysteine. L-Cystathionine + H2O <=> L-Cysteine + Ammonia + 2-Oxobutanoate (R01001, EC 4.4.1.1). Catalysed by cystathionine gamma-lyase: BWR22_02000.

Further reactions:
- Glycine <=> L-Serine. 5,10-Methylenetetrahydrofolate + Glycine + H2O <=> Tetrahydrofolate + L-Serine (R00945, EC 2.1.2.1). Catalysed by glycine hydroxymethyltransferase: glyA (BWR22_06820).
- L-Serine => Pyruvate. L-Serine <=> Pyruvate + Ammonia (R00220, EC 4.3.1.17, 4.3.1.19). Catalysed by L-serine dehydratase: BWR22_08435; threonine dehydratase: BWR22_13645.
- L-Threonine <=> Glycine. L-Threonine <=> Glycine + Acetaldehyde (R00751, EC 4.1.2.48). Catalysed by threonine aldolase: BWR22_08700.
- Glycine <=> L-2-Amino-3-oxobutanoic acid. Acetyl-CoA + Glycine <=> CoA + L-2-Amino-3-oxobutanoic acid (R00371, EC 2.3.1.29). Catalysed by glycine C-acetyltransferase: BWR22_00345, BWR22_08675.
- Glycine <=> L-Allothreonine. L-Allothreonine <=> Glycine + Acetaldehyde (R06171, EC 4.1.2.48). Catalysed by threonine aldolase: BWR22_08700.
- L-Threonine => 2-Oxobutanoate. L-Threonine <=> 2-Oxobutanoate + Ammonia (R00996, EC 4.3.1.19). Catalysed by threonine dehydratase: BWR22_13645.
- L-Serine => L-Cysteine. L-Serine + Hydrogen sulfide <=> L-Cysteine + H2O (R00891, EC 4.2.1.22). Catalysed by cystathionine beta-synthase: BWR22_08680, BWR22_11545.
- L-Serine => Phosphatidylserine. CDP-diacylglycerol + L-Serine <=> CMP + Phosphatidylserine (R01800, EC 2.7.8.8). Catalysed by CDP-diacylglycerol---serine O-phosphatidyltransferase: BWR22_10440.
- L-Serine => L-Tryptophan. L-Serine + Indoleglycerol phosphate <=> L-Tryptophan + D-Glyceraldehyde 3-phosphate + H2O (R02722, EC 4.2.1.20). Catalysed by tryptophan synthase alpha chain: BWR22_11940; tryptophan synthase beta chain: BWR22_11935.
- 2-Phospho-D-glycerate <=> 3-Phospho-D-glycerate (R01518, EC 5.4.2.12). Catalysed by 2,3-bisphosphoglycerate-independent phosphoglycerate mutase: BWR22_12735.

Modules complete in this genome:
- Serine biosynthesis, glycerate-3P => serine (M00020)
- Cysteine biosynthesis, homocysteine + serine => cysteine (M00338)
- Threonine biosynthesis, aspartate => homoserine => threonine (M00018)
- Glycine cleavage system (M00621)
